FMN biosynthesis in Sebaldella termitidis ATCC 33386

Class: Cofactor biosynthesis. Proteins placed by automatic annotation (unreviewed entries).

Sub-pathway: FMN from riboflavin (ATP route)
Step 1 of 1: riboflavin kinase (EC 2.7.1.26); FAD synthase (EC 2.7.7.2). Genes: Sterm_2189 (D1AKC7)
  riboflavin + ATP = FMN + ADP + H(+) [RHEA:14357]
  FMN + ATP + H(+) = FAD + diphosphate [RHEA:17237]
